Molybdopterin biosynthesis in Phenylobacterium zucineum HLK1

Class: Cofactor biosynthesis. Proteins placed by automatic annotation (unreviewed entries).

Member: molybdopterin synthase (EC 2.8.1.12). Genes: PHZ_c0278 (B4RD88)
  2 [molybdopterin-synthase sulfur-carrier protein]-C-terminal-Gly-aminoethanethioate + cyclic pyranopterin phosphate + H2O = molybdopterin + 2 [molybdopterin-synthase sulfur-carrier protein]-C-terminal Gly-Gly + 2 H(+) [RHEA:26333]
Member: molybdopterin molybdotransferase (EC 2.10.1.1). Genes: moeA (PHZ_c0275, B4RD85)
  adenylyl-molybdopterin + molybdate = Mo-molybdopterin + AMP + H(+) [RHEA:35047]
Member: GTP 3',8-cyclase (EC 4.1.99.22). Genes: moaA (PHZ_c0280, B4RD90)
  GTP + AH2 + S-adenosyl-L-methionine = (8S)-3',8-cyclo-7,8-dihydroguanosine 5'-triphosphate + 5'-deoxyadenosine + L-methionine + A + H(+) [RHEA:49576]
Member: cyclic pyranopterin monophosphate synthase (EC 4.6.1.17). Genes: moaC (PHZ_c0276, B4RD86)
  (8S)-3',8-cyclo-7,8-dihydroguanosine 5'-triphosphate = cyclic pyranopterin phosphate + diphosphate [RHEA:49580]
Other members. Genes: moeB (PHZ_c0277, B4RD87), PHZ_c0682 (B4RFL5)
